# Cysteine and methionine metabolism - Anaeromyxobacter oryzae
KEGG pathway aory00270
Organism: Anaeromyxobacter oryzae (Prokaryotes > Bacteria > Myxococcota > Anaeromyxobacter)
Projected from a reference pathway through KEGG orthologs, so not all of it need apply to this organism.
Class: Metabolism > Amino acid metabolism

[Methionine degradation (module M00035, complete in this genome)]
(1) L-Methionine => S-Adenosyl-L-methionine. Orthophosphate + Diphosphate + S-Adenosyl-L-methionine <=> ATP + L-Methionine + H2O (R00177, EC 2.5.1.6). Catalysed by S-adenosylmethionine synthetase: metK_1 (AMOR_13760), metK_2 (AMOR_26860).
(2) S-Adenosyl-L-methionine => S-Adenosyl-L-homocysteine. S-Adenosyl-L-methionine + DNA cytosine <=> S-Adenosyl-L-homocysteine + 5-Methylcytosine in DNA (R04858, EC 2.1.1.37). Catalysed by DNA (cytosine-5)-methyltransferase 1: ydiP (AMOR_18250).
(3) S-Adenosyl-L-homocysteine => L-Homocysteine. S-Adenosyl-L-homocysteine + H2O <=> Adenosine + L-Homocysteine (R00192, EC 3.13.2.1). Catalysed by adenosylhomocysteinase: ahcY (AMOR_26910).
(4) L-Serine + L-Homocysteine => L-Cystathionine. L-Serine + L-Homocysteine <=> L-Cystathionine + H2O (R01290, EC 4.2.1.22). Catalysed by cystathionine beta-synthase: AMOR_16130, AMOR_22010.

[Cysteine biosynthesis, serine => cysteine (module M00021, complete in this genome)]
(1) L-Serine <=> O-Acetyl-L-serine. L-Serine + Acetyl-CoA <=> O-Acetyl-L-serine + CoA (R00586, EC 2.3.1.30). Catalysed by serine O-acetyltransferase: AMOR_51850.
(2) O-Acetyl-L-serine + Hydrogen sulfide => L-Cysteine. O-Acetyl-L-serine + Hydrogen sulfide <=> L-Cysteine + Acetate (R00897, EC 2.5.1.47). Catalysed by cysteine synthase: cysK (AMOR_01720), cysK1_1 (AMOR_49710), cysK1_2 (AMOR_51840).

[Methionine biosynthesis, aspartate => homoserine => methionine (module M00017, partly present)]
(1) L-Aspartate => 4-Phospho-L-aspartate. ATP + L-Aspartate <=> ADP + 4-Phospho-L-aspartate (R00480, EC 2.7.2.4). Catalysed by aspartate kinase: AMOR_56610, lysC (AMOR_14600).
(2) 4-Phospho-L-aspartate => L-Aspartate 4-semialdehyde. L-Aspartate 4-semialdehyde + Orthophosphate + NADP+ <=> 4-Phospho-L-aspartate + NADPH + H+ (R02291, EC 1.2.1.11). Catalysed by aspartate-semialdehyde dehydrogenase: asd_1 (AMOR_14490), asd_2 (AMOR_20830).
(3) L-Aspartate 4-semialdehyde <=> L-Homoserine. L-Homoserine + NAD+ <=> L-Aspartate 4-semialdehyde + NADH + H+ (R01773, EC 1.1.1.3). Catalysed by homoserine dehydrogenase: hom (AMOR_54920). Alternatively: L-Homoserine + NADP+ <=> L-Aspartate 4-semialdehyde + NADPH + H+ (R01775, EC 1.1.1.3). Catalysed by homoserine dehydrogenase: hom.
(4) L-Homoserine <=> O-Succinyl-L-homoserine. Succinyl-CoA + L-Homoserine <=> CoA + O-Succinyl-L-homoserine (R01777, EC 2.3.1.46). Catalysed by homoserine O-acetyltransferase/O-succinyltransferase: AMOR_52540.
(5) O-Succinyl-L-homoserine => L-Cystathionine. O-Succinyl-L-homoserine + L-Cysteine <=> L-Cystathionine + Succinate (R03260, EC 2.5.1.48). Catalysed by cystathionine gamma-synthase: metB_1 (AMOR_13910), AMOR_00750.
(6) From the product of step 3: L-Homoserine => O-Phospho-L-homoserine. Reaction R01771. No gene is listed for this step.
(7) O-Phospho-L-homoserine => L-Cystathionine. Reaction R13363. No gene is listed for this step.
(8) L-Cystathionine => L-Homocysteine. Reaction R01286. No gene is listed for this step.
(9) L-Homocysteine => L-Methionine. 5-Methyltetrahydrofolate + L-Homocysteine <=> Tetrahydrofolate + L-Methionine (R00946, EC 2.1.1.13). Catalysed by 5-methyltetrahydrofolate--homocysteine methyltransferase: AMOR_26040. Alternatively: 5-Methyltetrahydropteroyltri-L-glutamate + L-Homocysteine <=> Tetrahydropteroyltri-L-glutamate + L-Methionine (R04405, EC 2.1.1.14). Catalysed by 5-methyltetrahydropteroyltriglutamate--homocysteine methyltransferase: AMOR_01080.

[Further reactions]
- 5'-Methylthioadenosine => S-Methyl-5-thio-D-ribose 1-phosphate. 5'-Methylthioadenosine + Orthophosphate <=> Adenine + S-Methyl-5-thio-D-ribose 1-phosphate (R01402, EC 2.4.2.28). Catalysed by 5'-methylthioadenosine phosphorylase: mtnP_1 (AMOR_08100), mtnP_2 (AMOR_50580); purine-nucleoside/S-methyl-5'-thioadenosine phosphorylase / adenosine deaminase: AMOR_49200.
- S-Methyl-5-thio-D-ribose 1-phosphate <=> S-Methyl-5-thio-D-ribulose 1-phosphate (R04420, EC 5.3.1.23). Catalysed by methylthioribose-1-phosphate isomerase: mtnA (AMOR_23010).
- L-Cystathionine <=> L-Cysteine. L-Cystathionine + H2O <=> L-Cysteine + Ammonia + 2-Oxobutanoate (R01001, EC 4.4.1.1). Catalysed by cystathionine gamma-lyase: metB_2 (AMOR_27150).
- Methanethiol => L-Methionine. O-Acetyl-L-homoserine + Methanethiol <=> L-Methionine + Acetate (R00651, EC 2.5.1.49). Catalysed by O-acetylhomoserine (thiol)-lyase: cysD_2 (AMOR_36470).
- L-Homoserine => O-Acetyl-L-homoserine. Acetyl-CoA + L-Homoserine <=> CoA + O-Acetyl-L-homoserine (R01776, EC 2.3.1.31). Catalysed by homoserine O-acetyltransferase/O-succinyltransferase: AMOR_52540.
- O-Acetyl-L-homoserine => L-Homocysteine. O-Acetyl-L-homoserine + Hydrogen sulfide <=> L-Homocysteine + Acetate (R01287, EC 2.5.1.49). Catalysed by O-acetylhomoserine (thiol)-lyase: cysD_2.
- O-Acetyl-L-homoserine => L-Homocysteine. O-Acetyl-L-homoserine + Thiosulfate + Thioredoxin + H+ <=> L-Homocysteine + Sulfite + Thioredoxin disulfide + Acetate (R02026). Catalysed by cystathionine gamma-synthase: metB_1, AMOR_00750; O-acetylhomoserine (thiol)-lyase: cysD_2.
- O-Acetyl-L-homoserine => L-Cystathionine. O-Acetyl-L-homoserine + L-Cysteine <=> L-Cystathionine + Acetate (R03217, EC 2.5.1.48). Catalysed by cystathionine gamma-synthase: metB_1, AMOR_00750.
- O-Succinyl-L-homoserine => 2-Oxobutanoate. O-Succinyl-L-homoserine + H2O <=> 2-Oxobutanoate + Succinate + Ammonia (R00999, EC 2.5.1.48). Catalysed by cystathionine gamma-synthase: metB_1, AMOR_00750.
- 2-Oxobutanoate <=> (S)-2-Aminobutanoate. (S)-2-Aminobutanoate + 2-Oxoglutarate <=> 2-Oxobutanoate + L-Glutamate (R10991, EC 2.6.1.42). Catalysed by branched-chain amino acid aminotransferase: ilvK (AMOR_10910), ilvE (AMOR_38140), AMOR_49990.
- (S)-2-Aminobutanoate => gamma-L-Glutamyl-L-2-aminobutyrate. ATP + L-Glutamate + (S)-2-Aminobutanoate <=> ADP + Orthophosphate + gamma-L-Glutamyl-L-2-aminobutyrate (R10993, EC 6.3.2.2). Catalysed by glutamate---cysteine ligase: gshA (AMOR_17260).
- O-Succinyl-L-homoserine => L-Homocysteine. O-Succinyl-L-homoserine + Hydrogen sulfide <=> L-Homocysteine + Succinate (R01288, EC 2.5.1.48). Catalysed by cystathionine gamma-synthase: metB_1, AMOR_00750.
- L-Cysteine <=> Pyruvate. L-Cysteine + H2O <=> Hydrogen sulfide + Pyruvate + Ammonia (R00782, EC 4.4.1.1). Catalysed by cystathionine gamma-lyase: metB_2.
- 3-Sulfino-L-alanine => 3-Sulfinylpyruvate. 3-Sulfino-L-alanine + 2-Oxoglutarate <=> 3-Sulfinylpyruvate + L-Glutamate (R02619, EC 2.6.1.1). Catalysed by aspartate aminotransferase: AMOR_41840.
- Mercaptopyruvate => Pyruvate. Mercaptopyruvate + Thioredoxin <=> Hydrogen sulfide + Pyruvate + Thioredoxin disulfide (R03105, EC 2.8.1.2). Catalysed by thiosulfate/3-mercaptopyruvate sulfurtransferase: AMOR_47130.
- L-Cysteine <=> Mercaptopyruvate. L-Cysteine + 2-Oxoglutarate <=> Mercaptopyruvate + Glutamate (R00896, EC 2.6.1.1). Catalysed by aspartate aminotransferase: AMOR_41840.
- L-Cysteate <=> 3-Sulfopyruvate. L-Cysteate + 2-Oxoglutarate <=> 3-Sulfopyruvate + L-Glutamate (R02433, EC 2.6.1.1). Catalysed by aspartate aminotransferase: AMOR_41840.
- D-Cysteine => Pyruvate. D-Cysteine + H2O <=> Hydrogen sulfide + Ammonia + Pyruvate (R01874, EC 4.4.1.15). Catalysed by D-cysteine desulfhydrase: AMOR_52830.
- L-Cystine => Thiocysteine. L-Cystine + H2O <=> Pyruvate + Ammonia + Thiocysteine (R02408, EC 4.4.1.1). Catalysed by cystathionine gamma-lyase: metB_2.
- L-Serine => Dehydroalanine. L-Serine <=> Dehydroalanine + H2O (R00590, EC 4.3.1.17). Catalysed by L-serine dehydratase: sdaA (AMOR_35400).
- O-Phospho-L-serine <=> 3-Phosphonooxypyruvate. O-Phospho-L-serine + 2-Oxoglutarate <=> 3-Phosphonooxypyruvate + L-Glutamate (R04173, EC 2.6.1.52). Catalysed by phosphoserine aminotransferase: serC (AMOR_50440).
- 3-Phosphonooxypyruvate <=> 3-Phospho-D-glycerate. 3-Phospho-D-glycerate + NAD+ <=> 3-Phosphonooxypyruvate + NADH + H+ (R01513, EC 1.1.1.95). Catalysed by D-3-phosphoglycerate dehydrogenase / 2-oxoglutarate reductase: AMOR_02260, serA (AMOR_51660).
- O-Phospho-L-serine => L-Cysteine. O-Phospho-L-serine + Hydrogen sulfide <=> L-Cysteine + Orthophosphate (R07274, EC 2.5.1.47). Catalysed by cysteine synthase: cysK, cysK1_1, cysK1_2.
- O-Acetyl-L-serine => S-Sulfo-L-cysteine. O-Acetyl-L-serine + Thiosulfate <=> S-Sulfo-L-cysteine + Acetate (R03132, EC 2.5.1.144). Catalysed by S-sulfo-L-cysteine synthase (O-acetyl-L-serine-dependent): AMOR_01730, AMOR_46360.
- (2R)-3-Sulfolactate <=> 3-Sulfopyruvate. (2R)-3-Sulfolactate + NAD+ <=> 3-Sulfopyruvate + NADH + H+ (R07136, EC 1.1.1.37). Catalysed by malate dehydrogenase: mdh_1 (AMOR_03630), mdh_2 (AMOR_54800).

[Modules complete in this genome]
- Cysteine biosynthesis, serine => cysteine (M00021)
- Methionine degradation (M00035)
- Cysteine biosynthesis, homocysteine + serine => cysteine (M00338)
